L-phenylalanine biosynthesis in Enteroscipio rubneri

Class: Amino-acid biosynthesis. Proteins placed by automatic annotation (unreviewed entries).

Sub-pathway: phenylpyruvate from prephenate
Step 1 of 1: prephenate dehydratase (EC 4.2.1.51). Genes: C2L71_02875 (A0A2K2UD51)
  prephenate + H(+) = 3-phenylpyruvate + CO2 + H2O [RHEA:21648]
